Organism: Chrysemys picta bellii. Proteins placed by automatic annotation (unreviewed entries).

Member: cytochrome-c oxidase (EC 7.1.1.9). Genes: MT-CO1 (A0A023J8S8)
  4 Fe(II)-[cytochrome c] + O2 + 8 H(+)(in) = 4 Fe(III)-[cytochrome c] + 2 H2O + 4 H(+)(out) [RHEA:11436]
Other members. Genes: LOC101940337 (A0A8C3F5U5), LOC101933053 (A0A8C3FHU9), LOC101939637 (A0A8C3FKB0), ENSCPBG00000008868.1 (A0A8C3FN61), COX6A1 (A0A8C3FX72), COX7C (A0A8C3FZX5), LOC101945370 (A0A8C3HUW4), ENSCPBG00000022152.1 (A0A8C3IBY7), ENSCPBG00000023503.1 (A0A8C3IIW1), COX4I2 (A0A8C3IWG9), ENSCPBG00000012474.1 (A0A8C3P424), COX4I1 (A0A8C3PD30), ENSCPBG00000027196.1 (A0A8C3PFM0)

Pathway: oxidative phosphorylation (energy metabolism) in Chrysemys picta bellii.
